CTP biosynthesis via de novo pathway in Jannaschia donghaensis

Class: Pyrimidine metabolism. Proteins placed by automatic annotation (unreviewed entries).

Sub-pathway: UDP from UMP (UMPK route)
Step 1 of 1: UMP kinase (EC 2.7.4.22). Genes: pyrH (JDO7802_02801, A0A0M6YMM9)
  UMP + ATP = UDP + ADP [RHEA:24400]

Sub-pathway: CTP from UDP
Step 2 of 2: CTP synthase (glutamine hydrolyzing) (EC 6.3.4.2). Genes: pyrG (JDO7802_00438, A0A0M6YH81)
  UTP + L-glutamine + ATP + H2O = CTP + L-glutamate + ADP + phosphate + 2 H(+) [RHEA:26426]
  UTP + NH4(+) + ATP = CTP + ADP + phosphate + 2 H(+) [RHEA:16597]
  L-glutamine + H2O = L-glutamate + NH4(+) [RHEA:15889]
